Organism: Camelimonas lactis. Proteins placed by automatic annotation (unreviewed entries).

Member: acyl phosphate:glycerol-3-phosphate acyltransferase (EC 2.3.1.275). Genes: plsY (EV666_105132, A0A4R2GTF2)
  an acyl phosphate + sn-glycerol 3-phosphate = a 1-acyl-sn-glycero-3-phosphate + phosphate [RHEA:34075]
Member: phosphate acyltransferase (EC 2.3.1.274). Genes: plsX (EV666_104128, A0A4R2GUN1)
  a fatty acyl-[ACP] + phosphate = an acyl phosphate + holo-[ACP] [RHEA:42292]

Pathway: phospholipid metabolism (lipid metabolism) in Camelimonas lactis.
